Chorismate biosynthesis in Carboxydothermus pertinax

Class: Metabolic intermediate biosynthesis. Proteins placed by automatic annotation (unreviewed entries).

Sub-pathway: chorismate from D-erythrose 4-phosphate and phosphoenolpyruvate
Step 2 of 7: 3-dehydroquinate synthase (EC 4.2.3.4); shikimate kinase (EC 2.7.1.71). Genes: aroK (cpu_14770, A0A1L8CVP4)
  7-phospho-2-dehydro-3-deoxy-D-arabino-heptonate = 3-dehydroquinate + phosphate [RHEA:21968]
  shikimate + ATP = 3-phosphoshikimate + ADP + H(+) [RHEA:13121]
Step 3 of 7: 3-dehydroquinate dehydratase (EC 4.2.1.10). Genes: aroQ (cpu_08940, A0A1L8CU45)
  3-dehydroquinate = 3-dehydroshikimate + H2O [RHEA:21096]
Step 4 of 7: shikimate dehydrogenase (NADP(+)) (EC 1.1.1.25). Genes: aroE (cpu_14830, A0A1L8CVN9)
  shikimate + NADP(+) = 3-dehydroshikimate + NADPH + H(+) [RHEA:17737]
Step 6 of 7: 3-phosphoshikimate 1-carboxyvinyltransferase (EC 2.5.1.19). Genes: aroA (cpu_08160, A0A1L8CTQ8)
  3-phosphoshikimate + phosphoenolpyruvate = 5-O-(1-carboxyvinyl)-3-phosphoshikimate + phosphate [RHEA:21256]
Step 7 of 7: chorismate synthase (EC 4.2.3.5). Genes: aroC (cpu_14820, A0A1L8CVP1)
  5-O-(1-carboxyvinyl)-3-phosphoshikimate = chorismate + phosphate [RHEA:21020]
